AGORA2 Synergistes sp 3 1 syn1: Pentose and glucuronate interconversions
Organism: Synergistes sp 3 1 syn1
9 reactions and 7 genes.

- D-ribulose 5-phosphate(2-) ⇌ D-Arabinose 5-phosphate in the cytosol. arabinose-5-phosphate isomerase (EC 5.3.1.13), encoded by HMPREF1006_RS05870.
- D-glucuronate ⇌ D-Fructuronate in the cytosol. glucuronate isomerase (D-glucuronate) (EC 5.3.1.12), encoded by HMPREF1006_RS01420.
- D-Mannonate + Nicotinamide adenine dinucleotide ⇌ D-Fructuronate + proton + Nicotinamide adenine dinucleotide - reduced in the cytosol. Mannonate oxidoreductase (EC 1.1.1.57), encoded by HMPREF1006_RS01400.
- D-Galacturonate ⇌ D-Tagaturonate in the cytosol. glucuronate isomerase (D-galacturonate) (EC 5.3.1.12), encoded by HMPREF1006_RS01420.
- D-Altronate + Nicotinamide adenine dinucleotide ⇌ proton + Nicotinamide adenine dinucleotide - reduced + D-Tagaturonate in the cytosol. tagaturonate reductase (EC 1.1.1.58), encoded by HMPREF1006_RS01430.
- D-Mannonate → 2-Dehydro-3-deoxy-D-gluconate + Water in the cytosol. D-mannonate hydrolyase (EC 4.2.1.8), encoded by HMPREF1006_RS01395.
- 2-Dehydro-3-deoxy-D-gluconate + ATP → 2-Dehydro-3-deoxy-D-gluconate 6-phosphate + ADP + proton in the cytosol. 2-dehydro-3-deoxygluconokinase (EC 2.7.1.178, 2.7.1.45), encoded by HMPREF1006_RS01440.
- 3-dehydro-L-gulonate + Nicotinamide adenine dinucleotide phosphate ⇌ (4R,5S)-4,5,6-trihydroxy-2,3-dioxohexanoate + proton + Nicotinamide adenine dinucleotide phosphate - reduced in the cytosol. 3-Dehydro-L-gulonate:NAD+ 2-oxidoreductase (EC 1.1.1.130), encoded by HMPREF1006_RS01390.
- (4R,5S)-4,5,6-trihydroxy-2,3-dioxohexanoate + proton + Nicotinamide adenine dinucleotide - reduced → 3-dehydro-L-gulonate + Nicotinamide adenine dinucleotide in the cytosol. 2,3 dioxo-L-gulonate reductase (EC 1.1.1.-), encoded by HMPREF1006_RS01390.